Propanoate Metabolism (SMP0645159)

Organism: Lautropia mirabilis ATCC 51599
Category: Metabolite Pathway / Metabolic
Propagated by homology from SMP0000957

Summary:
Starting from L-threonine, this compound is deaminated through a threonine deaminase resulting in a hydrogen ion, a water molecule and a (2z)-2-aminobut-2-enoate. The latter compound then isomerizes to a 2-iminobutanoate, This compound then reacts spontaneously with hydrogen ion and a water molecule resulting in a ammonium and a 2-Ketobutyric acid. The latter compound interacts with CoA through a pyruvate formate-lyase / 2-ketobutyrate formate-lyase resulting in a formic acid and a propionyl-CoA. Propionyl-CoA can then be processed either into a 2-methylcitric acid or into a propanoyl phosphate. Propionyl-CoA interacts with oxalacetic acid and a water molecule through a 2-methylcitrate synthase resulting in a hydrogen ion, a CoA and a 2-Methylcitric acid.The latter compound is dehydrated through a 2-methylcitrate dehydratase resulting in a water molecule and cis-2-methylaconitate. The latter compound is then dehydrated by a bifunctional aconitate hydratase 2 and 2-methylisocitrate dehydratase resulting in a water molecule and methylisocitric acid. The latter compound is then processed by 2-methylisocitrate lyase resulting in a release of succinic acid and pyruvic acid. Succinic acid can then interact with a propionyl-CoA through a propionyl-CoA:succinate CoA transferase resulting in a propionic acid and a succinyl CoA. Succinyl-CoA is then isomerized through a methylmalonyl-CoA mutase resulting in a methylmalonyl-CoA. This compound is then decarboxylated through a methylmalonyl-CoA decarboxylase resulting in a release of Carbon dioxide and Propionyl-CoA. Propionyl-CoA interacts with a phosphate through a phosphate acetyltransferase / phosphate propionyltransferase resulting in a CoA and a propanoyl phosphate. Propionyl-CoA can react with a phosphate through a phosphate acetyltransferase / phosphate propionyltransferase resulting in a CoA and a propanoyl phosphate. The latter compound is then dephosphorylated through a ADP driven acetate kinase/propionate kinase protein complex resulting in an ATP and Propionic acid. Propionic acid can be processed by a reaction with CoA through a ATP-driven propionyl-CoA synthetase resulting in a pyrophosphate, an AMP and a propionyl-CoA.

Reactions among these elements:
1.  (2Z)-2-aminobut-2-enoate => 2-iminobutanoate
2. 2-iminobutanoate + Water + Hydrogen Ion => Ammonium + 2-Ketobutyric acid

Proteins:
Pyruvate dehydrogenase

Genes in the diagram:
tal, HMPREF0551_1372, gltA, HMPREF0551_0802, leuC, aceA, purL, HMPREF0551_2664, HMPREF0551_0346, ackA, pta, HMPREF0551_2600, cysK

Compounds and other labels in the diagram:
 (2Z)-2-aminobut-2-enoate; 2-iminobutanoate; 2-Ketobutyric acid; 2-Methylcitric acid; 4Fe-4S; Adenosine diphosphate; Adenosine monophosphate; Adenosine triphosphate; Ammonium; Carbon dioxide; cis-2-Methylaconitate; Coenzyme A; Formic acid; Hydrogen Ion; L-Threonine; Methylisocitric acid; Methylmalonyl-CoA; Oxalacetic acid; Phosphate; propanoyl phosphate; Propionic acid; Propionyl-CoA; Pyrophosphate; Pyruvic acid; Succinic acid; Succinyl-CoA; Water